Organism: Brasilonema sennae CENA114. Proteins placed by automatic annotation (unreviewed entries).

Sub-pathway: sucrose from D-fructose 6-phosphate and UDP-alpha-D-glucose
Step 2 of 2: sucrose-phosphate phosphatase (EC 3.1.3.24). Genes: DP114_16075 (A0A856MRU2)
  sucrose 6(F)-phosphate + H2O = sucrose + phosphate [RHEA:19289]

Pathway: sucrose biosynthesis (glycan biosynthesis) in Brasilonema sennae CENA114.
